A KEGG organism pathway
Organism: Hymenobacter cellulosivorans (Prokaryotes > Bacteria > Bacteroidota > Hymenobacter)
Genes are placed on KEGG's reference pathway by orthology. The organism may not use every step.
Only part of this genome's gene assignments is listed here.

[Interactions and regulation (reference wiring, genes placed by orthology)]
- Lipopolysaccharide is linked to lptB (relation type not given).
- Heme is linked to MUN80_16740 [ccmA] (relation type not given).
- Dipeptide/Heme/5-Aminolevulinate is linked to MUN80_03235 [dppB] (relation type not given).

[Genes]
- MUN80_16740: ABC transporter ATP-binding protein [K02193; EC 7.6.2.5]
- lptB (MUN80_05280): LPS export ABC transporter ATP-binding protein [K06861; EC 7.5.2.5]
- MUN80_07625: ABC transporter ATP-binding protein/permease [K11085; EC 7.5.2.6]
- MUN80_03235: ABC transporter permease [K12369]
- MUN80_11805: ATP-binding cassette domain-containing protein [K20459]

The pathway described above: ABC transporters - Hymenobacter cellulosivorans
KEGG pathway hcf02010
Class: Environmental Information Processing > Membrane transport

The ATP-binding cassette (ABC) transporters form one of the largest known protein families, and are widespread in bacteria, archaea, and eukaryotes. They couple ATP hydrolysis to active transport of a wide variety of substrates such as ions, sugars, lipids, sterols, peptides, proteins, and drugs. The structure of a prokaryotic ABC transporter usually consists of three components; typically two integral membrane proteins each having six transmembrane segments, two peripheral proteins that bind and hydrolyze ATP, and a periplasmic (or lipoprotein) substrate-binding protein. Many of the genes for the three components form operons as in fact observed in many bacterial and archaeal genomes. On the other hand, in a typical eukaryotic ABC transporter, the membrane spanning protein and the ATP-binding protein are fused, forming a multi-domain protein with the membrane-spanning domain (MSD) and the nucleotide-binding domain (NBD).
